Organism: Cicer arietinum
Source: PlantRegMap
Method: promoter motif matches that lie in conserved elements or pass the FunTFBS conservation filter

Targets with a functional binding site (FunTFBS) (7):
LOC101493335 LOC101493684 LOC101499161 LOC101502348 LOC101508665 LOC101512854 LOC101513149

Targets with a motif in a conserved element (56):
LOC101488439, LOC101488512, LOC101489718, LOC101490171, LOC101490846, LOC101491023, LOC101491293, LOC101492121, LOC101492288, LOC101492649, LOC101493153, LOC101493214, LOC101493291, LOC101493465, LOC101493611, LOC101493974, LOC101494698, LOC101494923, LOC101496164, LOC101496228, LOC101496523, LOC101497894, LOC101498682, LOC101500463, LOC101501011,
LOC101502126, LOC101503463, LOC101503559, LOC101503998, LOC101504031, LOC101504314, LOC101504506, LOC101504513, LOC101504701, LOC101507023, LOC101507227, LOC101507479, LOC101507796, LOC101508100, LOC101509524, LOC101509600, LOC101511557, LOC101512381, LOC101512397, LOC101512991, LOC101513223, LOC101514555, LOC101515291, LOC105851077, LOC105851637,
LOC105852128, LOC105852835, rps12, TRNAP-AGG, TRNAV-AAC, TRNAW-CCA

Regulon: LOC101515043 targets
